Biotin biosynthesis in Exophiala mesophila

Class: Cofactor biosynthesis. Proteins placed by automatic annotation (unreviewed entries).

Other members. Genes: PV10_02113 (A0A0D1ZK89), PV10_03041 (A0A0D1ZL62)
